# Cell division > DNA replication > telomere replication > telomere integrity maintenance complex > component STN1

Organism: Beta vulgaris subsp. vulgaris
Source: MapMan bin assignment (MapMan store resource 534)

Genes assigned to this bin (1):
- bv5_119670_dfsf

Identifier: 13.1.5.2.1
Parent bin: Cell division > DNA replication > telomere replication > telomere integrity maintenance complex
